Central Metabolism in Sinorhizobium medicae WSM419
Subsystem of EMBL GEMs Sinorhizobium medicae WSM419, a genome-scale metabolic model of Sinorhizobium medicae WSM419. It holds 6 reactions and 13 genes.
The model file names no subsystems; reactions are grouped by the subsystem or pathway that their identifiers have in BiGG, VMH, KEGG or MetaCyc, so a group may be only a fragment of its pathway.

- FAD + Glycerol 3-phosphate → Dihydroxyacetone phosphate + FADH2 in the cytosol. Glycerol-3-phosphate dehydrogenase (FAD) (EC 1.1.99.5), encoded by YP_001312355.1 or YP_001327824.1.
- H+ + NADPH + Succinic semialdehyde ⇌ Gamma-hydroxybutyrate + NADP+ in the cytosol. Gamma-hydroxybutyrate dehydrogenase (NADPH) (EC 1.1.1.-, 1.1.1.), encoded by YP_001327899.1.
- Butanoyl-CoA ⇌ Isobutyryl-CoA in the cytosol. Isobutyryl-CoA mutase (EC 5.4.99.13), encoded by YP_001313797.1 and YP_001313799.1.
- Myo-Inositol + NAD+ → H+ + NADH + 2-Inosose in the cytosol. Inositol 2-dehydrogenase (EC 1.1.1.18), encoded by YP_001313202.1 or YP_001313531.1 or YP_001325884.1 or YP_001328991.1.
- ATP + Phosphate + Pyruvate → AMP + H+ + Phosphoenolpyruvate + Diphosphate in the cytosol. Pyruvate,phosphate dikinase. (EC 2.7.9.1), encoded by YP_001326239.1.
- CO2 + H2O + D-Ribulose 1,5-bisphosphate → 2 3-Phospho-D-glycerate + 2 H+ in the cytosol. Ribulose-bisphosphate carboxylase (EC 4.1.1.39), encoded by YP_001312470.1 or (YP_001312667.1 and YP_001312668.1).

Genes: YP_001312355.1, YP_001327824.1, YP_001327899.1, YP_001313797.1, YP_001313799.1, YP_001313202.1, YP_001313531.1, YP_001325884.1, YP_001328991.1, YP_001326239.1, YP_001312470.1, YP_001312667.1, YP_001312668.1